Betaine biosynthesis via choline pathway in Brucella cytisi

Class: Amine and polyamine biosynthesis. Proteins placed by automatic annotation (unreviewed entries).

Sub-pathway: betaine from betaine aldehyde
Step 1 of 1: betaine-aldehyde dehydrogenase (EC 1.2.1.8); choline dehydrogenase (EC 1.1.99.1). Genes: betA (BLA27_09465, A0A1J6I060)
  betaine aldehyde + NAD(+) + H2O = glycine betaine + NADH + 2 H(+) [RHEA:15305]
  choline + A = betaine aldehyde + AH2 [RHEA:17433]
Step 1 of 1: betaine-aldehyde dehydrogenase (EC 1.2.1.8). Genes: betB (BLA27_09470, A0A1J6IFM7)
  betaine aldehyde + NAD(+) + H2O = glycine betaine + NADH + 2 H(+) [RHEA:15305]
  betaine aldehyde + NADP(+) + H2O = glycine betaine + NADPH + 2 H(+) [RHEA:30067]

Not placed at a step:
Other members. Genes: betI (BLA27_09460, A0A1J6I7V0)
